Organism: Trichormus variabilis SAG 1403-4b. Proteins placed by automatic annotation (unreviewed entries).

Sub-pathway: FAD from FMN
Step 1 of 1: FAD synthase (EC 2.7.7.2); riboflavin kinase (EC 2.7.1.26). Genes: ribF (DSM107003_22880, A0A3S1APN3)
  FMN + ATP + H(+) = FAD + diphosphate [RHEA:17237]
  riboflavin + ATP = FMN + ADP + H(+) [RHEA:14357]

Pathway: FAD biosynthesis (cofactor biosynthesis) in Trichormus variabilis SAG 1403-4b.
